MapMan bin: Cellular respiration > oxidative phosphorylation > ATP synthase complex > assembly
Species: Solanum tuberosum
Database: MapMan bin assignment (PLAZA 5.0)
Identifier: 2.4.6.3
Parent bin: Cellular respiration > oxidative phosphorylation > ATP synthase complex
Child terms with annotated genes: Cellular respiration > oxidative phosphorylation > ATP synthase complex > assembly > chaperone (ATP10) (1); Cellular respiration > oxidative phosphorylation > ATP synthase complex > assembly > chaperone (ATP12) (1)

Cellular respiration > oxidative phosphorylation > ATP synthase complex > assembly > chaperone (ATP10) (1):
LOC102583204

Cellular respiration > oxidative phosphorylation > ATP synthase complex > assembly > chaperone (ATP12) (1):
- LOC102589588 (ATP synthase mitochondrial F1 complex assembly factor 2)
